Hippo signaling pathway - fly - Bos taurus (cow)
KEGG pathway bta04391
Organism: Bos taurus (cow) (Eukaryotes > Animals > Mammals > Artiodactyla)
Derived from the reference map by orthology, which does not show that the pathway is active here.
Class: Environmental Information Processing > Signal transduction

Hippo signaling is an evolutionarily conserved signaling pathway that controls organ size during development from flies to humans. The core of the drosophila pathway is a kinase cascade consisting of four proteins including Hippo, Salvador, Warts and Mats. Upon activation by stimuli such as high cell density in cell culture, the Hippo pathway kinase cascade phosphorylates and inhibits the transcriptional co-activator Yorkie, thereby promoting cell apoptosis and restricting organ size overgrowth. When the Hippo pathway is inactivated, Yorkie translocates into the nucleus to bind to transcriptional factors to promote cell growth and proliferation.

## Interactions and regulation (reference wiring, genes placed by orthology)
  FJX1 inhibits DCHS1/107133268 [DCHS1_2]/539323 [DCHS1_2].
  DCHS1/107133268 [DCHS1_2]/539323 [DCHS1_2] binds FAT4.
  CSNK1E activates FAT4 by phosphorylation.
  LIX1L activates FAT4.
  LLGL2/LLGL1 inhibits PRKCI.
  PRKCI indirectly activates RASSF2/RASSF4.
  RASSF2/RASSF4 inhibits STK3.
  STK3 activates LATS2/LATS1 and MOB1B/MOB1A by phosphorylation.
  LATS2/LATS1 inhibits YAP1 by phosphorylation.
  ACTB/ACTG1 indirectly inhibits LATS2/LATS1.
  RERE binds FAT4.
  FJX1 activates FAT4.
  TP63 activates STK3.
  MAPK9/MAPK10/MAPK8 indirectly inhibits LATS2/LATS1.
  NF2 binds WWC1.
  NF2 activates SAV1.
  WWC1 activates SAV1.
  The complex of YAP1 + TEAD2 group (TEAD2, TEAD3, TEAD4, TEAD1) induces expression of CCNE1/CCNE2, MYC, WWC1, FJX1, CRB1/CRB2 and WNT1.
  CRB1/CRB2 binds CRB1/CRB2.
  WTIP/AJUBA/LIMD1 inhibits SAV1 and LATS2/LATS1.
  LLGL2/LLGL1 indirectly inhibits YAP1.
  The complex of TSHZ1/TSHZ2/TSHZ3 + YAP1 induces expression of MYC.

## Genes
  WNT1 (540662): proto-oncogene Wnt-1 precursor [K03209]
  PPP2R1B (100138150): serine/threonine-protein phosphatase 2A 65 kDa regulatory subunit A beta isoform isoform X4 [K03456]
  132344360: serine/threonine-protein phosphatase 2A 65 kDa regulatory subunit A alpha isoform-like [K03456]
  PPP2R1A (535321): serine/threonine-protein phosphatase 2A 65 kDa regulatory subunit A alpha isoform [K03456]
  616695: serine/threonine-protein phosphatase 2A 65 kDa regulatory subunit A alpha isoform [K03456]
  PARD3 (527964): partitioning defective 3 homolog isoform X1 [K04237]
  PPP2R2A (508045): serine/threonine-protein phosphatase 2A 55 kDa regulatory subunit B alpha isoform [K04354]
  PPP2R2B (509290): serine/threonine-protein phosphatase 2A 55 kDa regulatory subunit B beta isoform [K04354]
  PPP2R2C (782110): protein phosphatase 2, regulatory subunit B, gamma isoform X1 [K04354]
  MYC (511077): myc proto-oncogene protein [K04377]
  PPP2CA (282320): serine/threonine-protein phosphatase 2A catalytic subunit alpha isoform [K04382; EC 3.1.3.16]
  PPP2CB (524361): serine/threonine-protein phosphatase 2A catalytic subunit beta isoform [K04382; EC 3.1.3.16]
  STK3 (533815): serine/threonine-protein kinase 3 [K04412]
  MAPK9 (534125): mitogen-activated protein kinase 9 [K04440; EC 2.7.11.24]
  MAPK10 (537631): mitogen-activated protein kinase 10 isoform 2 [K04440; EC 2.7.11.24]
  MAPK8 (539941): mitogen-activated protein kinase 8 [K04440; EC 2.7.11.24]
  SMAD1 (540488): mothers against decapentaplegic homolog 1 [K04676]
  RERE (535394): arginine-glutamic acid dipeptide repeats protein isoform X1 [K05628]
  ACTB (280979): actin, cytoplasmic 1 [K05692]
  ACTG1 (404122): actin, cytoplasmic 2 [K05692]
  PRKCI (528478): protein kinase C iota type [K06069; EC 2.7.11.13]
  PALS1 (528109): protein PALS1 [K06091]
  PARD6A (524653): partitioning defective 6 homolog alpha [K06093]
  PARD6G (539292): partitioning defective 6 homolog gamma [K06093]
  PARD6B (539687): partitioning defective 6 homolog beta [K06093]
  LLGL2 (539545): LLGL scribble cell polarity complex component 2 [K06094]
  LLGL1 (781865): lethal(2) giant larvae protein homolog 1 [K06094]
  MPDZ (536863): multiple PDZ domain protein [K06095]
  CCNE1 (533526): G1/S-specific cyclin-E1 [K06626]
  CCNE2 (538436): G1/S-specific cyclin-E2 [K06626]
  YWHAE (282125): 14-3-3 protein epsilon [K06630]
  MOB1B (515407): MOB kinase activator 1 [K06685]
  MOB1A (614611): MOB kinase activator 1 [K06685]
  LATS2 (508208): serine/threonine-protein kinase LATS2 isoform X1 [K08791; EC 2.7.11.1]
  LATS1 (535935): serine/threonine-protein kinase LATS1 [K08791; EC 2.7.11.1]
  CSNK1E (768234): casein kinase I [K08960; EC 2.7.11.1]
  TSHZ1 (101905039): teashirt homolog 1 [K09236]
  TSHZ2 (515677): teashirt homolog 2 isoform X3 [K09236]
  TSHZ3 (540209): teashirt homolog 3 [K09236]
  TEAD2 (100125315): transcriptional enhancer factor TEF-4 [K09448]
  TEAD3 (513466): transcriptional enhancer factor TEF-5 isoform X3 [K09448]
  TEAD4 (526771): transcriptional enhancer factor TEF-3 isoform X1 [K09448]
  TEAD1 (536560): transcriptional enhancer factor TEF-1 isoform X1 [K09448]
  RASSF2 (282337): Ras association domain-containing protein 2/4 [K09851]
  RASSF4 (510549): Ras association domain-containing protein 2/4 [K09851]
  TP63 (615335): tumor protein 63 [K10149]
  DLG1 (785291): disks large homolog 1 isoform X3 [K12076]
  SCRIB (100295316): protein scribble homolog isoform X1 [K16175]
  YWHAB (286863): 14-3-3 protein beta/alpha [K16197]
  YWHAZ (287022): 14-3-3 protein zeta/delta [K16197]
  YWHAQ (768311): 14-3-3 protein theta [K16197]
  107133268: protocadherin-23-like [K16507]
  DCHS1 (515576): protocadherin-16 [K16507]
  539323: protocadherin-23 [K16507]
  FAT4 (781683): protocadherin Fat 4 isoform X1 [K16669]
  LIX1L (788858): LIX1-like protein [K16673]
  FJX1 (100297910): four-jointed box protein 1 [K16674]
  ZDHHC18 (100337343): palmitoyltransferase ZDHHC18 isoform X2 [K16675; EC 2.3.1.225]
  ZDHHC14 (517451): palmitoyltransferase ZDHHC14 [K16675; EC 2.3.1.225]
  LPP (524132): lipoma-prefererred partner [K16676]
  CRB1 (520406): protein crumbs [K16681]
  CRB2 (786516): protein crumbs [K16681]
  WTIP (505059): Wilms tumor protein 1-interacting protein [K16682]
  AJUBA (519937): LIM domain-containing protein ajuba [K16682]
  LIMD1 (617525): LIM domain-containing protein 1 [K16682]
  NF2 (540479): merlin isoform X2 [K16684]
  WWC1 (520730): protein KIBRA [K16685]
  SAV1 (516557): scaffold protein salvador [K16686]
  YAP1 (100336629): transcriptional coactivator YAP1 [K16687]
  DLG5 (535699): discs large protein 5 [K24050]
